Organism: Daucus carota
Source: MapMan bin assignment (PLAZA 5.0)

Genes assigned to this bin (80):
DCAR_001381, DCAR_005029, DCAR_020299, DCAR_003135, DCAR_024856, DCAR_032046, DCAR_001190, DCAR_000474, DCAR_028863, DCAR_031775, DCAR_025636, DCAR_006139, DCAR_029666, DCAR_012431, DCAR_016080, DCAR_018227, DCAR_000458, DCAR_011790, DCAR_025659, DCAR_005780, DCAR_032138, DCAR_005028, DCAR_024052, DCAR_016620, DCAR_018673,
DCAR_031555, DCAR_015420, DCAR_025976, DCAR_025445, DCAR_021252, DCAR_024682, DCAR_007259, DCAR_003326, DCAR_027974, DCAR_015364, DCAR_005701, DCAR_018735, DCAR_002061, DCAR_014530, DCAR_023632, DCAR_024025, DCAR_005709, DCAR_018939, DCAR_024965, DCAR_008652, DCAR_005030, DCAR_002974, DCAR_028862, DCAR_001520, DCAR_000805,
DCAR_017868, DCAR_016218, DCAR_023381, DCAR_002967, DCAR_003451, DCAR_014221, DCAR_003468, DCAR_003144, DCAR_014475, DCAR_004391, DCAR_014877, DCAR_023427, DCAR_026395, DCAR_014419, DCAR_005627, DCAR_028059, DCAR_008273, DCAR_031000, DCAR_000326, DCAR_010158, DCAR_021391, DCAR_006740, DCAR_013344, DCAR_027720, DCAR_014478,
DCAR_021651, DCAR_015461, DCAR_006963, DCAR_006463, DCAR_023819

MapMan bin: Solute transport > carrier-mediated transport > solute transporter (MTCC)
Identifier: 24.2.13
Parent bin: Solute transport > carrier-mediated transport
